# Predicted complex ASH2L-BOD1-BOD1L1-CXXC1 and others
Organism: Homo sapiens
Complex Portal accession: CPX-13006

Components:
- KMT2D (Histone-lysine N-methyltransferase 2D, UniProt O14686)
- SETD1A (Histone-lysine N-methyltransferase SETD1A, UniProt O15047)
- KDM6A (Lysine-specific demethylase 6A, UniProt O15550)
- HCFC1 (Host cell factor 1, UniProt P51610)
- KMT2A (Histone-lysine N-methyltransferase 2A, UniProt Q03164)
- RBBP5 (Retinoblastoma-binding protein 5, UniProt Q15291)
- KMT2C (Histone-lysine N-methyltransferase 2C, UniProt Q8NEZ4)
- BOD1L1 (Biorientation of chromosomes in cell division protein 1-like 1, UniProt Q8NFC6)
- BOD1 (Biorientation of chromosomes in cell division protein 1, UniProt Q96IK1)
- DPY30 (Protein dpy-30 homolog, UniProt Q9C005)
- CXXC1 (CXXC-type zinc finger protein 1, UniProt Q9P0U4)
- ASH2L (Set1/Ash2 histone methyltransferase complex subunit ASH2, UniProt Q9UBL3)
- SETD1B (Histone-lysine N-methyltransferase SETD1B, UniProt Q9UPS6)
- HCFC2 (Host cell factor 2, UniProt Q9Y5Z7)

hu.MAP: huMAP3_08895.1
Evidence: machine learning method evidence used in automatic assertion (ECO:0008004)